anthocyanin biosynthesis

Organism: Trifolium pratense
Source: RedcloverCyc enzyme list, placed on PMN pathways by enzyme name (computationally predicted pathway/genome database)

Identifier: PWY-5125
Synonyms: cyanidin 3-O-glucoside biosynthesis
Pathway class: Anthocyanin Biosynthesis
Linked pathways: leucopelargonidin and leucocyanidin biosynthesis; (2R,3S,4S)-leucopelargonidin -> leucopelargonidin and leucocyanidin biosynthesis; (2R,3S,4S)-leucocyanidin -> leucopelargonidin and leucocyanidin biosynthesis
Evidence in the reference record: experimental
References: PMID 11130659, 14561507, 16084717, 15282635, 12828368, 11960739, 11820759, 14552794, 16106293, 11796114, 16494872, 10074715, 11316805, 12240335, 15647808, 15807784, 8819318, 11743081, 3970546, 16464150, 15882656, 12586894, 10938372, 14675436, 11117881, 12789508, 15860424

Summary (from the reference record of this pathway):
General background: Anthocyanins are water-soluble, secondary plant products that constitute a major subgroup (about 15 to 20%) of flavonoids. Almost all vascular plants possess basic anthocyanins such as pelargonidin-3-O-glucoside and cyaniding-3-O-glucoside (this pathway) responsible for the red to magenta coloration of flowers and fruits and delphinidin-3-O-glucoside (anthocyanin biosynthesis (delphinidin 3-O-glucoside)) introducing blue tones to the floral organs of plants [PMID 11130659]. Anthocyanins play important roles as pigments of flowers and fruits in numerous plants across the plant kingdom to attract insects for pollination and act as protectants against UV-B irradiation [PMID 14561507]. They also exhibit anti-oxidant activities and therefore may serve as potential anticancer [PMID 16084717] and anti-arteriosclerosis compounds in human health [PMID 15282635] [PMID 12828368] [PMID 11960739]. Anthocyanines constitute biological active metabolites that also modulate inter-species relationships being intimately connected with the co-existence of plants with, e.g. insects, mammals, and birds [PMID 11820759]. About the pathway: Enzymes: The crucial step in this pathway is the oxidation of leucoanthocyanidins to generate respective cyanidins. Despite of intensive research over the last years (e.g. [PMID 14552794] [PMID 16106293]) this enzymatic step is still not completely understood and requires further study. Anthocyanidin synthase (ANS), a 2-oxoglutarate iron-dependent oxygenase, catalyzes the penultimate step in the biosynthesis of the anthocyanin class of flavonoids [PMID 11796114]. Anthocyanidin synthase catalyzes the in vitro conversion of leucoanthocyanidins to dihydroflavonol and flavonol intermediates (cis- and trans-isoforms) and to a minor degree anthocyanidins. In addition, (+)-catechin was found to be accepted by the ANS forming a 4,4-dimer of the oxidized (+)-catechin [PMID 16494872]. The formation of colored anthocyanidins such as pelargonidin and cyanidin from colorless leucoanthocyanidins (leucopelargonidin, leucocyanidin) was detected by the ANS-catalyzed reaction in the presence of ferrous ion, 2-oxoglutarate and ascorbate, being followed by acidification with HCI [PMID 10074715]. It has been shown that recombinant ANSs from several model plant species, snapdragon, petunia, torenia, and maize, catalyze the formation of anthocyanidins in vitro through a 2-oxoglutarate-dependent oxidation of corresponding leucoanthocyanidins [PMID 11316805]. Assuming that the site of initial oxidation is the same for anthocyanidin and dihydroflavonol formation, evidence is presented for initial oxidation at the C-3 position of the flavonoid C-ring and for two bifurcating steps during catalysis by anthocyanidin synthase [PMID 12240335]. It is assumed that the anthocyanidin synthase proceeds via stereospecific hydroxylation at the C-3 atom of the leucocyanidins which furthermore spontaneously dehydrate and finally form stable isomers, i.e. anthocyanidin pseudobase (3-flaven-2,3-diol). The other enzyme of the pathway, UDPG: flavonoid 3-O-glucosyltransferase (3-UGT) is considered as a final enzyme necessary for producing the earliest stable anthocyanin molecules in plant cells. Glucosylation is one of the most prominent modifications of compounds involved in plant secondary metabolism and often represents final steps within a pathway [PMID 15647808]. Flavonoid 3-O-glucosyltransferases catalyzing red to magenta colored anthocyanins have been identified in many plant genera such as Arabidopsis [PMID 15807784] and Gentiana [PMID 8819318]. Regulation: The flavonoid biosynthetic pathway belongs to one of the most intensely studied areas of plant secondary metabolism [PMID 11743081] and provides probably the best-investigated regulatory system in plants [PMID 15860424]. It has long been suggested that enzymes involved in the phenylpropanoid and flavonoid pathweay form multienzyme complexes that channel substrates towards required metabolic routes and entail a complex regulation [PMID 3970546]. Anthocyanin and proanthocyanin biosynthesis is basically regulated by transcription factors with MYB or helix-loop-helix (HLH) domains and a WD40 protein. Those proteins are able to mutually interact in response to the demand of the plant resulting in the activation of corresponding structural pigmentation genes [PMID 16464150] [PMID 15882656] [PMID 12586894]. Little is known so far what regulates the regulators, but light and plant hormones have been established to be central to the expression of anthocyanin biosynthetic genes [PMID 16464150]. Transport: Anthocyanins are known to be accumulated in vacuoles where the acidic environment finally causes the alteration from colorless to colored pigments. A growing body of evidence specifies that flavonoid synthesis takes place in the cytoplasm indicating that a transport step is involved in the overall biosynthesis scheme [PMID 16464150]. Genes encoding glutathione S-transferases (GST's) linked to the sequestration of anthocyanins into the tonoplast have been found in Petunia (AN9) [PMID 10938372], carnation [PMID 12789508] and Arabidopsis (TT19) [PMID 14675436]. Besides transporters that bind to certain anthocyanins and carry them to the vacuole special intravacuolar bodies, i.e. anthocyanic vacuolar inclusions (AVIs) have been found to be involved in the transport and/or accumulation of anthocyanins. They appear to serve as anthocyanin traps concentrating the pigments (preferentially anthocyanidin 3,5-diglycosides) to a proteinaceous matrix [PMID 11117881].

Steps:
1. a (2R,3S,4S)-leucoanthocyanidin + 2-oxoglutarate + dioxygen => a (4S)- 2,3-dehydroflavan-3,4-diol + succinate + CO2 + H2O (EC 1.14.20.4; RXN-18348)
   enzyme: anthocyanidin synthase, encoded by TP57577_TGAC_V2_GENE38440, TP57577_TGAC_V2_GENE19583, TP57577_TGAC_V2_GENE37381, TP57577_TGAC_V2_GENE2574, TP57577_TGAC_V2_GENE8404
2. a (4S)- 2,3-dehydroflavan-3,4-diol + H+ => an anthocyanidin with a 3-hydroxy group + H2O (RXN-18349; spontaneous)
3. UDP-α-D-glucose + an anthocyanidin with a 3-hydroxy group => an anthocyanidin-3-O-β-D-glucoside + UDP + H+ (EC 2.4.1.115; 2.4.1.115-RXN)
   enzyme: anthocyanidin 3-O-glucosyltransferase, encoded by TP57577_TGAC_V2_GENE5281, TP57577_TGAC_V2_GENE9497, TP57577_TGAC_V2_GENE14972, TP57577_TGAC_V2_GENE14974, TP57577_TGAC_V2_GENE14982, TP57577_TGAC_V2_GENE14989

Genes (11): TP57577_TGAC_V2_GENE38440, TP57577_TGAC_V2_GENE19583, TP57577_TGAC_V2_GENE37381, TP57577_TGAC_V2_GENE2574, TP57577_TGAC_V2_GENE8404, TP57577_TGAC_V2_GENE5281, TP57577_TGAC_V2_GENE9497, TP57577_TGAC_V2_GENE14972, TP57577_TGAC_V2_GENE14974, TP57577_TGAC_V2_GENE14982, TP57577_TGAC_V2_GENE14989
